Pathway: Nicotinate and nicotinamide metabolism - Cinclus cinclus (white-throated dipper)
KEGG pathway ccic00760
Organism: Cinclus cinclus (white-throated dipper) (Eukaryotes > Animals > Birds > Passeriformes)
Derived from the reference map by orthology, which does not show that the pathway is active here.
Only part of this genome's gene assignments is listed here.
Class: Metabolism > Metabolism of cofactors and vitamins

## NAD biosynthesis, aspartate => quinolinate => NAD (module M00115, partly present)
(1) L-Aspartate => Iminoaspartate. L-Aspartate + NAD+ <=> Iminoaspartate + NADH + H+ (R07410, EC 1.4.1.21). Catalysed by aspartate dehydrogenase: ASPDH (134056064). Alternatively: L-Aspartate + NADP+ <=> Iminoaspartate + NADPH + H+ (R07407, EC 1.4.1.21). Catalysed by aspartate dehydrogenase: ASPDH.
(2) Iminoaspartate => Quinolinate. Reaction R04292.
(3) Quinolinate => Nicotinate D-ribonucleotide. Nicotinate D-ribonucleotide + Diphosphate + CO2 <=> Quinolinate + 5-Phospho-alpha-D-ribose 1-diphosphate (R03348, EC 2.4.2.19). Catalysed by nicotinate-nucleotide pyrophosphorylase (carboxylating): QPRT (134055735).
(4) Nicotinate D-ribonucleotide <=> Deamino-NAD+. ATP + Nicotinate D-ribonucleotide <=> Diphosphate + Deamino-NAD+ (R03005, EC 2.7.7.1, 2.7.7.18). Catalysed by nicotinamide mononucleotide adenylyltransferase: NMNAT2 (134046840), NMNAT3 (134047557), NMNAT1 (134052849).
(5) Deamino-NAD+ => NAD+. ATP + Deamino-NAD+ + L-Glutamine + H2O <=> AMP + Diphosphate + NAD+ + L-Glutamate (R00257, EC 6.3.5.1). Catalysed by NAD+ synthase (glutamine-hydrolysing): NADSYN1 (134045225).

## Further reactions
* Nicotinate D-ribonucleotide <=> Nicotinate. Nicotinate D-ribonucleotide + Diphosphate + ADP + Orthophosphate <=> Nicotinate + 5-Phospho-alpha-D-ribose 1-diphosphate + ATP + H2O + H+ (R01724, EC 6.3.4.21). Catalysed by nicotinate phosphoribosyltransferase: NAPRT (134043672).
* Nicotinate D-ribonucleotide => Nicotinate D-ribonucleoside. Nicotinate D-ribonucleotide + H2O <=> Nicotinate D-ribonucleoside + Orthophosphate (R03346, EC 3.1.3.5). Catalysed by 5'-nucleotidase: NT5C1B (134042405), 134045034, NT5C2 (134046053), NT5M (134050560), NT5C (134051903), NT5C1A (134053869), 134054757; 5'-nucleotidase: NT5E (134041712).
* Nicotinate D-ribonucleoside <=> Nicotinate. Nicotinate D-ribonucleoside + Orthophosphate <=> Nicotinate + alpha-D-Ribose 1-phosphate + H+ (R02295, EC 2.4.2.1). Catalysed by purine-nucleoside phosphorylase: 134048534, PNP (134055921).
* Nicotinate D-ribonucleoside => Nicotinate D-ribonucleotide. Nicotinate D-ribonucleotide + ADP <=> Nicotinate D-ribonucleoside + ATP (R03347, EC 2.7.1.173). Catalysed by nicotinamide/nicotinate riboside kinase: 134049397, NMRK2 (134054286), NMRK1 (134056138).
* Deamino-NAD+ => Nicotinate D-ribonucleotide. Deamino-NAD+ + H2O <=> AMP + Nicotinate D-ribonucleotide (R03004, EC 3.6.1.22, 3.6.1.9). Catalysed by ectonucleotide pyrophosphatase/phosphodiesterase family member 1/3: ENPP1 (134041821), ENPP3 (134041822); NAD+ diphosphatase: NUDT13 (134046151), NUDT12 (134056687).
* NAD+ => Nicotinamide. NAD+ + H2O <=> Nicotinamide + ADP-ribose (R00102, EC 3.2.2.6). Catalysed by ADP-ribosyl cyclase 1: CD38 (134044263); ADP-ribosyl cyclase 2: BST1 (134044262); NAD(+) hydrolase SARM1: SARM1 (134052629).
* 1-Methylnicotinamide => N1-Methyl-4-pyridone-5-carboxamide. 1-Methylnicotinamide + Oxygen + H2O <=> N1-Methyl-4-pyridone-5-carboxamide + Hydrogen peroxide + H+ (R04085, EC 1.2.3.1). Catalysed by aldehyde oxidase: AOX1 (134047126).
* 1-Methylnicotinamide => N1-Methyl-2-pyridone-5-carboxamide. 1-Methylnicotinamide + Oxygen + H2O <=> N1-Methyl-2-pyridone-5-carboxamide + Hydrogen peroxide + H+ (R08408, EC 1.2.3.1). Catalysed by aldehyde oxidase: AOX1.
* NAD+ => Nicotinamide D-ribonucleotide. NAD+ + H2O <=> AMP + Nicotinamide D-ribonucleotide (R00103, EC 3.6.1.22, 3.6.1.9). Catalysed by ectonucleotide pyrophosphatase/phosphodiesterase family member 1/3: ENPP1, ENPP3; NAD+ diphosphatase: NUDT13, NUDT12.
* Nicotinamide D-ribonucleotide <=> NAD+. ATP + Nicotinamide D-ribonucleotide <=> Diphosphate + NAD+ (R00137, EC 2.7.7.1, 2.7.7.18). Catalysed by nicotinamide mononucleotide adenylyltransferase: NMNAT2, NMNAT3, NMNAT1.
* NAD+ => NADP+. ATP + NAD+ <=> ADP + NADP+ (R00104, EC 2.7.1.23). Catalysed by NAD+ kinase: NADK (134052980), NADK2 (134056314).
* NADP+ => Nicotinamide. NADP+ + Nicotinate <=> Nicotinamide + Nicotinic acid adenine dinucleotide phosphate (R00119, EC 2.4.99.20). Catalysed by ADP-ribosyl cyclase 1: CD38; ADP-ribosyl cyclase 2: BST1.
* NAD+ => Nicotinamide. NAD+ + Histone N6-acetyl-L-lysine + H2O <=> Nicotinamide + Histone-L-lysine + O-Acetyl-ADP-ribose + H+ (R10633, EC 2.3.1.286). Catalysed by NAD-dependent protein deacetylase sirtuin 1: SIRT1 (134046416); NAD-dependent protein deacetylase sirtuin 2: SIRT2 (134057492); NAD-dependent protein deacetylase sirtuin 3: SIRT3 (134045026); NAD-dependent protein deacetylase/lipoamidase sirtuin 4: SIRT4 (134051063); NAD-dependent protein deacetylase sirtuin 5: SIRT5 (134058272); NAD-dependent protein deacetylase sirtuin 6: SIRT6 (134054284); NAD-dependent protein deacetylase sirtuin 7: SIRT7 (134052159).
* NAD+ => Nicotinamide. NAD+ + Protein N6-acetyl-L-lysine + H2O <=> Nicotinamide + Protein lysine + O-Acetyl-ADP-ribose + H+ (R10634, EC 2.3.1.286). Catalysed by NAD-dependent protein deacetylase sirtuin 1: SIRT1; NAD-dependent protein deacetylase sirtuin 2: SIRT2; NAD-dependent protein deacetylase sirtuin 3: SIRT3; NAD-dependent protein deacetylase/lipoamidase sirtuin 4: SIRT4; NAD-dependent protein deacetylase sirtuin 5: SIRT5; NAD-dependent protein deacetylase sirtuin 6: SIRT6; NAD-dependent protein deacetylase sirtuin 7: SIRT7.
* NAD+ <=> NADP+. NADPH + NAD+ + H+ <=> NADP+ + NADH + H+ (R13176, EC 7.1.1.1). Catalysed by proton-translocating NAD(P)+ transhydrogenase: NNT (134056203).
* Nicotinamide D-ribonucleotide <=> Nicotinamide. Nicotinamide D-ribonucleotide + Diphosphate <=> Nicotinamide + 5-Phospho-alpha-D-ribose 1-diphosphate (R01271, EC 2.4.2.12). Catalysed by nicotinamide phosphoribosyltransferase: NAMPT (134043399).
* Nicotinamide D-ribonucleotide => Nicotinamide-beta-riboside. Nicotinamide D-ribonucleotide + H2O <=> Nicotinamide-beta-riboside + Orthophosphate (R02323, EC 3.1.3.5). Catalysed by 5'-nucleotidase: NT5C1B, 134045034, NT5C2, NT5M, NT5C, NT5C1A, 134054757; 5'-nucleotidase: NT5E.
* Nicotinamide-beta-riboside <=> Nicotinamide. Nicotinamide-beta-riboside + Orthophosphate <=> Nicotinamide + alpha-D-Ribose 1-phosphate (R02294, EC 2.4.2.1). Catalysed by purine-nucleoside phosphorylase: 134048534, PNP.
* Nicotinamide-beta-riboside => Nicotinamide D-ribonucleotide. ATP + Nicotinamide-beta-riboside <=> ADP + Nicotinamide D-ribonucleotide (R02324, EC 2.7.1.22). Catalysed by nicotinamide/nicotinate riboside kinase: 134049397, NMRK2, NMRK1.

## Modules complete in this genome
* NAD biosynthesis, tryptophan => quinolinate => NAD (M00912)
